Glycine biosynthesis in Marinobacterium halophilum

Class: Amino-acid biosynthesis. Proteins placed by automatic annotation (unreviewed entries).

Sub-pathway: glycine from L-serine
Step 1 of 1: glycine hydroxymethyltransferase (EC 2.1.2.1). Genes: glyA (CLV44_13016, A0A2P8EJJ6), glyA (CLV44_10984, A0A2P8EXE7)
  (6R)-5,10-methylene-5,6,7,8-tetrahydrofolate + glycine + H2O = (6S)-5,6,7,8-tetrahydrofolate + L-serine [RHEA:15481]
